Organism: Priestia koreensis. Proteins placed by automatic annotation (unreviewed entries).

Other members. Genes: AMD01_22850 (A0A0M0KET0)

Pathway: butanoate metabolism (lipid metabolism) in Priestia koreensis.
